MapMan bin: Protein biosynthesis > ribosome biogenesis > large ribosomal subunit (LSU) > LSU proteome > component eL24
Species: Beta vulgaris subsp. vulgaris
Database: MapMan bin assignment (MapMan store resource 534)
Identifier: 17.1.2.1.26
Parent bin: Protein biosynthesis > ribosome biogenesis > large ribosomal subunit (LSU) > LSU proteome

Genes assigned to this bin (2):
- bv3_066800_cxeg
- bv8_199780_yqtz
